L-arabinan degradation in Sphaerosporella brunnea

Class: Glycan metabolism. Proteins placed by automatic annotation (unreviewed entries).

Other members. Genes: FN846DRAFT_314437 (A0A5J5EJI9), FN846DRAFT_964637 (A0A5J5EN84), FN846DRAFT_952015 (A0A5J5EUX1)
